superpathway of adenosine nucleotides de novo biosynthesis I

Organism: Manihot esculenta
Source: CassavaCyc enzyme list, placed on PMN pathways by enzyme name (computationally predicted pathway/genome database)

Identifier: PWY-7229
Pathway class: Purine Nucleotide De Novo Biosynthesis
Sub-pathways: adenosine ribonucleotides de novo biosynthesis
Linked pathways: L-aspartate -> L-aspartate biosynthesis; IMP -> Inosine-5'-phosphate Biosynthesis
Evidence in the reference record: computational

Summary (from the reference record of this pathway):
The first purine nucleotide that is synthesized de novo is IMP (IMP). IMP is converted to adenylo-succinate by the enzyme adenylosuccinate synthetase, and the latter is converted to the first adenosine nucleotide, AMP (AMP), by the action of adenylosuccinate lyase. AMP is phosphorylated to ADP and subsequently to ATP. While the first phosphorylation is catalyzed by the dedicated enzyme adenylate kinase, reactions that convert ADP to ATP are numerous and found in multiple pathways, including fueling pathways such as anaerobic respiration, TCA-aerobic respiration, fermentation, and glycolysis. However, a major source for this conversion is the ATP synthase complex, which is membrane bound and utilizes the proton gradient across membranes to phosphorylate ADP. This is the reaction depicted in this pathway. ADP can also be converted to the deoxy form dADP (dADP) by the enzyme nucleoside diphosphate reductase. Once formed, dADP can be phosphorylated into the DNA building block dATP by the broad substrate range enzyme nucleoside diphosphate kinase. In bacterial systems genetic studies indicate that the majority of de novo purine biosynthetic genes are unlinked but may act as a single unit of regulation controlled by the `purR' repressor protein [PMID 2404765].

Reaction steps:
[adenosine ribonucleotides de novo biosynthesis]
1. L-aspartate + IMP + GTP => adenylosuccinate + phosphate + GDP + 2 H+ (EC 6.3.4.4; ADENYLOSUCCINATE-SYNTHASE-RXN)
   enzyme: adenylosuccinate synthetase, encoded by Manes.09G028800
2. adenylosuccinate => AMP + fumarate (EC 4.3.2.2; AMPSYN-RXN)
   enzyme: adenylosuccinate lyase, encoded by Manes.10G018200, Manes.07G124700
3. ATP + AMP <=> 2 ADP (EC 2.7.4.3; ADENYL-KIN-RXN)
   enzyme: adenylate kinase, encoded by Manes.10G040400, Manes.02G199500, Manes.15G158900, Manes.13G016600, Manes.17G104800, Manes.04G024900, Manes.14G053000, Manes.14G053400, Manes.14G139700, Manes.07G104800, Manes.06G117800, Manes.09G167100
[adenosine deoxyribonucleotides de novo biosynthesis I]
4. ADP + a reduced thioredoxin => dADP + an oxidized thioredoxin + H2O (EC 1.17.4.1; ADPREDUCT-RXN)
5. ATP + dADP => ADP + dATP (EC 2.7.4.6; DADPKIN-RXN)
   no enzyme is linked to this step in the database

Genes (15): Manes.09G028800, Manes.10G018200, Manes.07G124700, Manes.10G040400, Manes.02G199500, Manes.15G158900, Manes.13G016600, Manes.17G104800, Manes.04G024900, Manes.14G053000, Manes.14G053400, Manes.14G139700, Manes.07G104800, Manes.06G117800, Manes.09G167100
